Predicted complex RHOT1-TRAK1-TRAK2
Organism: Homo sapiens
Complex Portal accession: CPX-13132

Components:
1. TRAK2 (Trafficking kinesin-binding protein 2, UniProt O60296)
2. RHOT1 (Mitochondrial Rho GTPase 1, UniProt Q8IXI2)
3. TRAK1 (Trafficking kinesin-binding protein 1, UniProt Q9UPV9)

hu.MAP: huMAP3_05683.1
Evidence: machine learning method evidence used in automatic assertion (ECO:0008004)